(R)-pantothenate biosynthesis in Mucilaginibacter arboris

Class: Cofactor biosynthesis. Proteins placed by automatic annotation (unreviewed entries).

Sub-pathway: (R)-pantoate from 3-methyl-2-oxobutanoate
Step 1 of 2: 3-methyl-2-oxobutanoate hydroxymethyltransferase (EC 2.1.2.11). Genes: panB (GO621_16905, A0A7K1T0X1)
  (6R)-5,10-methylene-5,6,7,8-tetrahydrofolate + 3-methyl-2-oxobutanoate + H2O = 2-dehydropantoate + (6S)-5,6,7,8-tetrahydrofolate [RHEA:11824]

Sub-pathway: beta-alanine from L-aspartate
Step 1 of 1: aspartate 1-decarboxylase (EC 4.1.1.11). Genes: panD (GO621_07110, A0A7K1SVD0)
  L-aspartate + H(+) = beta-alanine + CO2 [RHEA:19497]

Sub-pathway: (R)-pantothenate from (R)-pantoate and beta-alanine
Step 1 of 1: pantoate--beta-alanine ligase (AMP-forming) (EC 6.3.2.1). Genes: panC (GO621_07115, A0A7K1SVI8)
  (R)-pantoate + beta-alanine + ATP = (R)-pantothenate + AMP + diphosphate + H(+) [RHEA:10912]
